A KEGG organism pathway
Organism: Sporomusa sphaeroides (Prokaryotes > Bacteria > other Bacillota > Sporomusa)
The steps and any description are KEGG's general ones. This genome's genes are matched to them by orthology.

[Interactions and regulation (reference wiring, genes placed by orthology)]
- Sulfate/Thiosulfate is linked to the complex of cysA + cysW + cysT (relation type not given).
- Orthophosphate is linked to the complex of pstB3/pstB + SPSPH_003530 [pstA]/SPSPH_037120 [pstA] + pstC/SPSPH_003520 [pstC] + pstS1/pstS (relation type not given).
- Tungstate is linked to the complex of btuD_7 + tupB + tupA (relation type not given).
- Nitrate/Nitrite/Cyanate is linked to nrtD_2/nrtD_3 (relation type not given).
- L-Glutamine is linked to the complex of glnQ_4 + glnP_3 + glnH_1/glnH_3 (relation type not given).
- Orthophosphoric monoester is linked to the complex of ftsE_1 + phnE + phnD2 (relation type not given).
- Lipopolysaccharide is linked to the complex of btuD_9 + SPSPH_033020 [wzm] (relation type not given).
- Taurine is linked to the complex of ssuC_7 + tauA (relation type not given).
- Alkanesulfonate is linked to the complex of ssuB_2 group (ssuB_2, ssuB_3, ssuB_5, tauB) + ssuC_2 group (ssuC_2, cmpB, ssuC_6, SPSPH_008600 [ssuC], SPSPH_008710 [ssuC], SPSPH_009920 [ssuC]) + ssuA_3 group (ssuA_3, SPSPH_008620 [ssuA], SPSPH_008640 [ssuA], SPSPH_008700 [ssuA], SPSPH_009510 [ssuA], SPSPH_009940 [ssuA]) (relation type not given).
- L-Aspartate/L-Glutamate/L-Glutamine is linked to the complex of peb1A + glnP_1/glnM + glnQ_1 (relation type not given).
- Lipo-oligosaccharide is linked to the complex of lnrL_4 + yadH_4 (relation type not given).
- Fe3+ is linked to the complex of msiK + SPSPH_029360 [afuB] + SPSPH_018020 [afuA]/SPSPH_029380 [afuA] (relation type not given).
- Molybdate is linked to the complex of potA + modB + modA_1/modA_2/modA_3 (relation type not given).
- L-Cystine is linked to the complex of tcyN + tcyK (relation type not given).
- S-Methyl-L-cysteine is linked to yxeN_1/yxeN_2 (relation type not given).
- Lipopolysaccharide is linked to the complex of lptB_1 + lptG (relation type not given).
- Heme is linked to the complex of lnrL_2 + SPSPH_034240 [ccmB] + ccsA (relation type not given).
- Betaine/Choline/L-Proline is linked to the complex of opuCA + opuBB/opuCB + opuCC (relation type not given).
- L-Lysine is linked to the complex of glnQ_3 + hisJ/SPSPH_011180 [lysX1] (relation type not given).
- L-Valine/L-Leucine/L-Isoleucine is linked to the complex of livF + lptB_2 + SPSPH_046320 [livM] + livH + braC_1 group (braC_1, braC_2, livK_1, livK_2, braC_3, SPSPH_021990 [livK]) (relation type not given).
- D-Methionine is linked to the complex of metN/metN2 + metI/metP + metQ_1/metQ_2/metQ_3 (relation type not given).
- Oligopeptide is linked to oppF_2 (relation type not given).
- Glutathione is linked to gsiC_3 (relation type not given).
- Nickel(2+) is linked to the complex of cntF/gsiA_1 + cntD_1 + cntC/nikC + nikB_2/nikB_3 + nikA_1/nikA_2 (relation type not given).
- Phospholipid is linked to the complex of mkl + mlaE + SPSPH_033520 [mlaD] (relation type not given).
- Zinc cation is linked to the complex of znuC + znuB + znuA (relation type not given).
- Zinc cation/Manganese/Fe2+ is linked to the complex of mntB + SPSPH_025510 [troD] + mntC + troA (relation type not given).
- Cobalt ion is linked to the complex of SPSPH_036430 [cbiQ] + cbiM + ecfA3 (relation type not given).
- Nickel is linked to the complex of SPSPH_036430 [cbiQ] + cbiM + ecfA3 (relation type not given).
- Biotin is linked to bioY (relation type not given).
- Biotin is linked to the complex of ecfT_1 group (ecfT_1, ecfT_2, ecfT_3, ecfT_4, ecfT_5, ecfT_6) + ecfA1_2 + bioY + ecfA2_1/ecfA2_2 (relation type not given).

[Genes]
- sbp (SPSPH_008400): (GenBank) Sulfate-binding protein [K23163]
- cysT (SPSPH_008410): (GenBank) Sulfate transport system permease protein CysT [K02046]
- cysW (SPSPH_008420): (GenBank) Sulfate transport system permease protein CysW [K02047]
- cysA (SPSPH_008430): (GenBank) Sulfate/thiosulfate import ATP-binding protein CysA [K02045; EC 7.3.2.3]
- tupA (SPSPH_014460): (GenBank) Tungstate-binding protein TupA [K05772]
- tupB (SPSPH_014470): (GenBank) Tungstate uptake system permease protein TupB [K05773]
- btuD_7 (SPSPH_014480): (GenBank) Vitamin B12 import ATP-binding protein BtuD [K06857; EC 7.3.2.6]
- nrtD_2 (SPSPH_008690): (GenBank) Nitrate import ATP-binding protein NrtD [K15579]
- nrtD_3 (SPSPH_009500): (GenBank) Nitrate import ATP-binding protein NrtD [K15579]
- tauA (SPSPH_029640): (GenBank) Taurine-binding periplasmic protein [K15551]
- ssuC_7 (SPSPH_029650): (GenBank) Putative aliphatic sulfonates transport permease protein SsuC [K15552]
- SPSPH_008620: hypothetical protein [K15553]
- SPSPH_008640: hypothetical protein [K15553]
- SPSPH_008700: hypothetical protein [K15553]
- SPSPH_009510: hypothetical protein [K15553]
- SPSPH_009940: hypothetical protein [K15553]
- ssuA_3 (SPSPH_029580): (GenBank) Putative aliphatic sulfonates-binding protein [K15553]
- SPSPH_008600: hypothetical protein [K15554]
- ssuC_2 (SPSPH_008650): (GenBank) Putative aliphatic sulfonates transport permease protein SsuC [K15554]
- SPSPH_008710: hypothetical protein [K15554]
- cmpB (SPSPH_009490): (GenBank) Bicarbonate transport system permease protein CmpB [K15554]
- SPSPH_009920: hypothetical protein [K15554]
- ssuC_6 (SPSPH_029600): (GenBank) Putative aliphatic sulfonates transport permease protein SsuC [K15554]
- ssuB_2 (SPSPH_008610): (GenBank) Aliphatic sulfonates import ATP-binding protein SsuB [K15555; EC 7.6.2.14]
- ssuB_3 (SPSPH_009930): (GenBank) Aliphatic sulfonates import ATP-binding protein SsuB [K15555; EC 7.6.2.14]
- ssuB_5 (SPSPH_029590): (GenBank) Aliphatic sulfonates import ATP-binding protein SsuB [K15555; EC 7.6.2.14]
- tauB (SPSPH_029630): (GenBank) Taurine import ATP-binding protein TauB [K15555; EC 7.6.2.14]
- modA_1 (SPSPH_008790): (GenBank) Molybdate-binding protein ModA [K02020]
- modA_2 (SPSPH_023830): (GenBank) Molybdate-binding protein ModA [K02020]
- modA_3 (SPSPH_023840): (GenBank) Molybdate-binding protein ModA [K02020]
- modB (SPSPH_023820): (GenBank) Molybdenum transport system permease protein ModB [K02018]
- potA (SPSPH_023810): (GenBank) Spermidine/putrescine import ATP-binding protein PotA [K02017; EC 7.3.2.5]
- SPSPH_018020: hypothetical protein [K02012]
- SPSPH_029380: hypothetical protein [K02012]
- SPSPH_029360: hypothetical protein [K02011]
- msiK (SPSPH_029370): (GenBank) Diacetylchitobiose uptake system ATP-binding protein MsiK [K02010; EC 7.2.2.7]
- opuCC (SPSPH_006030): (GenBank) Glycine betaine/carnitine/choline-binding protein OpuCC [K05845]
- opuBB (SPSPH_006010): (GenBank) Choline transport system permease protein OpuBB [K05846]
- opuCB (SPSPH_006020): (GenBank) Carnitine transport permease protein OpuCB [K05846]
- opuCA (SPSPH_006040): (GenBank) Carnitine transport ATP-binding protein OpuCA [K05847; EC 7.6.2.9]
- SPSPH_033520: hypothetical protein [K02067]
- mlaE (SPSPH_033540): (GenBank) Intermembrane phospholipid transport system permease protein MlaE [K02066]
- mkl (SPSPH_033530): (GenBank) putative ribonucleotide transport ATP-binding protein mkl [K02065]
- pstS1 (SPSPH_003510): (GenBank) Phosphate-binding protein PstS 1 [K02040]
- pstS (SPSPH_037140): (GenBank) Phosphate-binding protein PstS [K02040]
- SPSPH_003520: hypothetical protein [K02037]
- pstC (SPSPH_037130): (GenBank) Phosphate transport system permease protein PstC [K02037]
- SPSPH_003530: hypothetical protein [K02038]
- SPSPH_037120: hypothetical protein [K02038]
- pstB3 (SPSPH_003480): (GenBank) Phosphate import ATP-binding protein PstB 3 [K02036; EC 7.3.2.1]
- pstB (SPSPH_037110): (GenBank) Phosphate import ATP-binding protein PstB [K02036; EC 7.3.2.1]
- phnD2 (SPSPH_008550): (GenBank) putative ABC transporter phosphonate/phosphite binding protein PhnD2 [K02044]
- phnE (SPSPH_008570): (GenBank) Phosphate-import permease protein PhnE [K02042]
- ftsE_1 (SPSPH_008560): (GenBank) Cell division ATP-binding protein FtsE [K02041; EC 7.3.2.2]
- glnH_1 (SPSPH_000790): (GenBank) Glutamine-binding periplasmic protein [K10036]
- glnH_3 (SPSPH_030900): (GenBank) Glutamine-binding periplasmic protein [K10036]
- glnP_3 (SPSPH_030890): (GenBank) Glutamine transport system permease protein GlnP [K10037]
- glnQ_4 (SPSPH_030880): (GenBank) Glutamine transport ATP-binding protein GlnQ [K10038; EC 7.4.2.1]
- peb1A (SPSPH_006470): (GenBank) Major cell-binding factor [K10039]
- glnP_1 (SPSPH_006450): (GenBank) putative glutamine ABC transporter permease protein GlnP [K10040]
- glnM (SPSPH_006460): (GenBank) putative glutamine ABC transporter permease protein GlnM [K10040]
- glnQ_1 (SPSPH_006480): (GenBank) Glutamine transport ATP-binding protein GlnQ [K10041; EC 7.4.2.1]
- tcyK (SPSPH_029310): (GenBank) L-cystine-binding protein TcyK [K16957]
- tcyN (SPSPH_029280): (GenBank) L-cystine import ATP-binding protein TcyN [K16960; EC 7.4.2.1]
- yxeN_1 (SPSPH_029290): (GenBank) putative amino-acid permease protein YxeN [K16962]
- yxeN_2 (SPSPH_029300): (GenBank) putative amino-acid permease protein YxeN [K16962]
- hisJ (SPSPH_011170): (GenBank) putative histidine-binding protein [K17073]
- SPSPH_011180: hypothetical protein [K17073]
- glnQ_3 (SPSPH_011190): (GenBank) Glutamine transport ATP-binding protein GlnQ [K17076]
- braC_1 (SPSPH_002480): (GenBank) Leucine-, isoleucine-, valine-, threonine-, and alanine-binding protein [K01999]
- braC_2 (SPSPH_010170): (GenBank) Leucine-, isoleucine-, valine-, threonine-, and alanine-binding protein [K01999]
- SPSPH_021990: Leu/Ile/Val-binding protein [K01999]
- livK_1 (SPSPH_038570): (GenBank) Leucine-specific-binding protein [K01999]
- livK_2 (SPSPH_046340): (GenBank) Leucine-specific-binding protein [K01999]
- braC_3 (SPSPH_046350): (GenBank) Leucine-, isoleucine-, valine-, threonine-, and alanine-binding protein [K01999]
- livH (SPSPH_046330): (GenBank) High-affinity branched-chain amino acid transport system permease protein LivH [K01997]
- SPSPH_046320: hypothetical protein [K01998]
- lptB_2 (SPSPH_046310): (GenBank) Lipopolysaccharide export system ATP-binding protein LptB [K01995]
- livF (SPSPH_046300): (GenBank) High-affinity branched-chain amino acid transport ATP-binding protein LivF [K01996]
- metQ_1 (SPSPH_000350): (GenBank) D-methionine-binding lipoprotein MetQ [K02073]
- metQ_2 (SPSPH_025110): (GenBank) Methionine-binding lipoprotein MetQ [K02073]
- metQ_3 (SPSPH_027540): (GenBank) D-methionine-binding lipoprotein MetQ [K02073]
- metI (SPSPH_000330): (GenBank) D-methionine transport system permease protein MetI [K02072]
- metP (SPSPH_025120): (GenBank) Methionine import system permease protein MetP [K02072]
- metN (SPSPH_000320): (GenBank) Methionine import ATP-binding protein MetN [K02071]
- metN2 (SPSPH_025130): (GenBank) Methionine import ATP-binding protein MetN 2 [K02071]
- oppF_2 (SPSPH_036620): (GenBank) Oligopeptide transport ATP-binding protein OppF [K10823]
- nikA_1 (SPSPH_006270): (GenBank) Nickel-binding periplasmic protein [K15584]
- nikA_2 (SPSPH_036130): (GenBank) Nickel-binding periplasmic protein [K15584]
- nikB_2 (SPSPH_006280): (GenBank) Nickel transport system permease protein NikB [K15585]
- nikB_3 (SPSPH_036120): (GenBank) Nickel transport system permease protein NikB [K15585]
- cntC (SPSPH_006290): (GenBank) Metal-staphylopine import system permease protein CntC [K15586]
- nikC (SPSPH_036110): (GenBank) Nickel transport system permease protein NikC [K15586]
- cntD_1 (SPSPH_006300): (GenBank) Metal-staphylopine import system ATP-binding protein CntD [K15587; EC 7.2.2.11]
- cntF (SPSPH_006310): (GenBank) Metal-staphylopine import system ATP-binding protein CntF [K10824; EC 7.2.2.11]
- gsiA_1 (SPSPH_036090): (GenBank) Glutathione import ATP-binding protein GsiA [K10824; EC 7.2.2.11]
- gsiC_3 (SPSPH_036650): (GenBank) Glutathione transport system permease protein GsiC [K13890]
- znuA (SPSPH_015500): (GenBank) High-affinity zinc uptake system binding-protein ZnuA [K09815]
- znuB (SPSPH_015530): (GenBank) High-affinity zinc uptake system membrane protein ZnuB [K09816]
- znuC (SPSPH_015520): (GenBank) High-affinity zinc uptake system ATP-binding protein ZnuC [K09817; EC 7.2.2.20]
- troA (SPSPH_025540): (GenBank) Periplasmic zinc-binding protein TroA [K11707]
- mntC (SPSPH_025520): (GenBank) Manganese transport system membrane protein MntC [K11708]
- SPSPH_025510: hypothetical protein [K11709]
- mntB (SPSPH_025530): (GenBank) Manganese transport system ATP-binding protein MntB [K11710; EC 7.2.2.5]
- cbiM (SPSPH_036420): (GenBank) Cobalt transport protein CbiM [K02007]
- SPSPH_036430: hypothetical protein [K02008]
- ecfA3 (SPSPH_036440): (GenBank) Energy-coupling factor transporter ATP-binding protein EcfA3 [K02006]
- bioY (SPSPH_003860): (GenBank) Biotin transporter BioY [K03523]
- ecfT_1 (SPSPH_000620): (GenBank) Energy-coupling factor transporter transmembrane protein EcfT [K16785]
- ecfT_2 (SPSPH_004970): (GenBank) Energy-coupling factor transporter transmembrane protein EcfT [K16785]
- ecfT_3 (SPSPH_006400): (GenBank) Energy-coupling factor transporter transmembrane protein EcfT [K16785]
- ecfT_4 (SPSPH_007630): (GenBank) Energy-coupling factor transporter transmembrane protein EcfT [K16785]
- ecfT_5 (SPSPH_007700): (GenBank) Energy-coupling factor transporter transmembrane protein EcfT [K16785]
- ecfT_6 (SPSPH_007880): (GenBank) Energy-coupling factor transporter transmembrane protein EcfT [K16785]
- ecfA1_2 (SPSPH_004950): (GenBank) Energy-coupling factor transporter ATP-binding protein EcfA1 [K16786; EC 7.-.-.-]
- ecfA2_1 (SPSPH_000610): (GenBank) Energy-coupling factor transporter ATP-binding protein EcfA2 [K16787; EC 7.-.-.-]
- ecfA2_2 (SPSPH_004960): (GenBank) Energy-coupling factor transporter ATP-binding protein EcfA2 [K16787; EC 7.-.-.-]
- SPSPH_033020: hypothetical protein [K09690]
- btuD_9 (SPSPH_033010): (GenBank) Vitamin B12 import ATP-binding protein BtuD [K09691; EC 7.5.2.14]
- yadH_4 (SPSPH_042350): (GenBank) Inner membrane transport permease YadH [K09694]
- lnrL_4 (SPSPH_042360): (GenBank) Linearmycin resistance ATP-binding protein LnrL [K09695]
- ccsA (SPSPH_034230): (GenBank) Cytochrome c biogenesis protein CcsA [K02195]
- SPSPH_034240: hypothetical protein [K02194]
- lnrL_2 (SPSPH_034250): (GenBank) Linearmycin resistance ATP-binding protein LnrL [K02193; EC 7.6.2.5]
- lptG (SPSPH_033220): (GenBank) Lipopolysaccharide export system permease protein LptG [K11720]
- lptB_1 (SPSPH_033230): (GenBank) Lipopolysaccharide export system ATP-binding protein LptB [K06861; EC 7.5.2.5]
- ftsX (SPSPH_030710): (GenBank) Cell division protein FtsX [K09811]
- ftsE_2 (SPSPH_030720): (GenBank) Cell division ATP-binding protein FtsE [K09812]
- SPSPH_007670: Putative multidrug export ATP-binding/permease protein [K14698; EC 7.-.-.-]
- btuD_3 (SPSPH_007730): (GenBank) Vitamin B12 import ATP-binding protein BtuD [K14698; EC 7.-.-.-]
- btuD_4 (SPSPH_007820): (GenBank) Vitamin B12 import ATP-binding protein BtuD [K14698; EC 7.-.-.-]
- SPSPH_008020: Putative multidrug export ATP-binding/permease protein [K14698; EC 7.-.-.-]
- irtA_1 (SPSPH_008080): (GenBank) Iron import ATP-binding/permease protein IrtA [K14698; EC 7.-.-.-]
- irtA_2 (SPSPH_035780): (GenBank) Iron import ATP-binding/permease protein IrtA [K14698; EC 7.-.-.-]
- btuD_10 (SPSPH_038360): (GenBank) Vitamin B12 import ATP-binding protein BtuD [K14698; EC 7.-.-.-]
- btuD_2 (SPSPH_007680): (GenBank) Vitamin B12 import ATP-binding protein BtuD [K14699; EC 7.-.-.-]
- msbA_1 (SPSPH_007740): (GenBank) Lipid A export ATP-binding/permease protein MsbA [K14699; EC 7.-.-.-]
- msbA_2 (SPSPH_007830): (GenBank) Lipid A export ATP-binding/permease protein MsbA [K14699; EC 7.-.-.-]
- msbA_3 (SPSPH_008030): (GenBank) Lipid A export ATP-binding/permease protein MsbA [K14699; EC 7.-.-.-]
- msbA_4 (SPSPH_008090): (GenBank) Lipid A export ATP-binding/permease protein MsbA [K14699; EC 7.-.-.-]
- SPSPH_035790: putative ABC transporter ATP-binding protein [K14699; EC 7.-.-.-]
- SPSPH_038350: Putative multidrug export ATP-binding/permease protein [K14699; EC 7.-.-.-]
- SPSPH_033320: Putative multidrug export ATP-binding/permease protein [K11085; EC 7.5.2.6]
- SPSPH_015350: putative ABC transporter ATP-binding protein [K18887]
- SPSPH_015340: putative ABC transporter ATP-binding protein [K18888]
- SPSPH_001370: putative ABC transporter ATP-binding/permease protein [K16012]
- cydD (SPSPH_001380): (GenBank) ATP-binding/permease protein CydD [K16013]
- expZ (SPSPH_039850): (GenBank) Nucleotide-binding protein ExpZ [K19350]
- bacA_1 (SPSPH_001760): (GenBank) Vitamin B12 transport ATP-binding protein BacA [K02471]
- bacA_2 (SPSPH_007040): (GenBank) Vitamin B12 transport ATP-binding protein BacA [K02471]

This pathway is ABC transporters - Sporomusa sphaeroides.
KEGG pathway ssph02010
Class: Environmental Information Processing > Membrane transport

The ATP-binding cassette (ABC) transporters form one of the largest known protein families, and are widespread in bacteria, archaea, and eukaryotes. They couple ATP hydrolysis to active transport of a wide variety of substrates such as ions, sugars, lipids, sterols, peptides, proteins, and drugs. The structure of a prokaryotic ABC transporter usually consists of three components; typically two integral membrane proteins each having six transmembrane segments, two peripheral proteins that bind and hydrolyze ATP, and a periplasmic (or lipoprotein) substrate-binding protein. Many of the genes for the three components form operons as in fact observed in many bacterial and archaeal genomes. On the other hand, in a typical eukaryotic ABC transporter, the membrane spanning protein and the ATP-binding protein are fused, forming a multi-domain protein with the membrane-spanning domain (MSD) and the nucleotide-binding domain (NBD).
